Dimethylallyl diphosphate biosynthesis in Stakelama sediminis

Class: Isoprenoid biosynthesis. Proteins placed by automatic annotation (unreviewed entries).

Sub-pathway: dimethylallyl diphosphate from (2E)-4-hydroxy-3-methylbutenyl diphosphate
Step 1 of 1: 4-hydroxy-3-methylbut-2-enyl diphosphate reductase (EC 1.17.7.4). Genes: ispH (FHR23_000421, A0A840YVF1)
  isopentenyl diphosphate + 2 oxidized [2Fe-2S]-[ferredoxin] + H2O = (2E)-4-hydroxy-3-methylbut-2-enyl diphosphate + 2 reduced [2Fe-2S]-[ferredoxin] + 2 H(+) [RHEA:24488]
  dimethylallyl diphosphate + 2 oxidized [2Fe-2S]-[ferredoxin] + H2O = (2E)-4-hydroxy-3-methylbut-2-enyl diphosphate + 2 reduced [2Fe-2S]-[ferredoxin] + 2 H(+) [RHEA:24825]
